# Protein modification > methylation > protein-S-isoprenylcysteine O-carboxy-methyltransferase

Organism: Chenopodium quinoa
Source: MapMan bin assignment (PLAZA 5.0)

Genes assigned to this bin (3):
- AUR62001133
- AUR62011721
- LOC110738183 (protein-S-isoprenylcysteine O-methyltransferase A-like)

Identifier: 18.10.4
Parent bin: Protein modification > methylation
